2817477.3 (emmamglass/ProbioticsAndWomensHealth): Carotenoid biosynthesis
Organism: Bacillus paramobilis
4 reactions and 3 genes.
The model file names no subsystems; reactions are grouped by the subsystem or pathway that their identifiers have in BiGG, VMH, KEGG or MetaCyc, so a group may be only a fragment of its pathway.
The model names genes by KEGG entries, such as bcoh:BC6307_11215. These are probably homologs, not this organism's own genes.

1. 15-cis-phytoene:plastoquinone oxidoreductase (rxn16496_c), EC 1.3.5.5
   15-cis-Phytoene + Plastoquinone <=> (15Z,9'Z)-di-cis-phytofluene + Plastoquinol  (cytosol)
   Genes: bcoh:BC6307_11215

2. 15,9'-dicis-phytofluene:plastoquinone oxidoreductase (rxn16497_c), EC 1.3.5.5
   Plastoquinone + (15Z,9'Z)-di-cis-phytofluene <=> Plastoquinol + (6E,10Z,12E,14E,16Z,18E,20E,22Z,26E)-2,6,10,14,19,23,27,31-octamethyldotriaconta-2,6,10,12,14,16,18,20,22,26,30-undecaene  (cytosol)
   Genes: bcoh:BC6307_11215

3. Zeaxanthin Glucosyltransferase (rxn37127_c), EC 2.4.1.276
   Zeaxanthin + 2 UDP-glucose <=> Zeaxanthin diglucoside + 2 UDP  (cytosol)
   Genes: kan:IMCC3317_22670

4. Lycopene Beta-Cyclase (rxn26505_c), EC 5.5.1.19
   Lycopene => gamma-Carotene  (cytosol)
   Genes: ava:Ava_4521